MapMan bin: Cell wall organisation > pectin > rhamnogalacturonan I > modification and degradation
Species: Ceratophyllum demersum
Database: MapMan bin assignment (PLAZA 5.0)
Identifier: 21.3.2.2
Parent bin: Cell wall organisation > pectin > rhamnogalacturonan I
Child terms with annotated genes: Cell wall organisation > pectin > rhamnogalacturonan I > modification and degradation > rhamnogalacturonan-I galactose oxidase (RUBY) (1); Cell wall organisation > pectin > rhamnogalacturonan I > modification and degradation > rhamnogalacturonan-I O-acetyltransferase (TBL) (1); Cell wall organisation > pectin > rhamnogalacturonan I > modification and degradation > beta-galactosidase (BGAL) (4); Cell wall organisation > pectin > rhamnogalacturonan I > modification and degradation > alpha-L-arabinofuranosidase activities (5); Cell wall organisation > pectin > rhamnogalacturonan I > modification and degradation > glycosyltransferase (MUCI70) (2)

Cell wall organisation > pectin > rhamnogalacturonan I > modification and degradation > rhamnogalacturonan-I galactose oxidase (RUBY) (1):
- CDE09G0930

Cell wall organisation > pectin > rhamnogalacturonan I > modification and degradation > rhamnogalacturonan-I O-acetyltransferase (TBL) (1):
- CDE05G2437

Cell wall organisation > pectin > rhamnogalacturonan I > modification and degradation > beta-galactosidase (BGAL) (4):
- CDE02G0591
- CDE04G1011
- CDE05G1132
- CDE06G1291

Cell wall organisation > pectin > rhamnogalacturonan I > modification and degradation > alpha-L-arabinofuranosidase activities (5):
CDE05G1923, CDE05G3478, CDE07G1451, CDE08G0088, CDE08G0962

Cell wall organisation > pectin > rhamnogalacturonan I > modification and degradation > glycosyltransferase (MUCI70) (2):
CDE08G1161, CDE02G0942
